Lipoprotein biosynthesis (N-acyl transfer) in Bradyrhizobium jicamae

Class: Protein modification. Proteins placed by automatic annotation (unreviewed entries).

Member: apolipoprotein N-acyltransferase (EC 2.3.1.269). Genes: lnt (CQ12_34820, A0A0R3KI71)
  N-terminal S-1,2-diacyl-sn-glyceryl-L-cysteinyl-[lipoprotein] + a glycerophospholipid = N-acyl-S-1,2-diacyl-sn-glyceryl-L-cysteinyl-[lipoprotein] + a 2-acyl-sn-glycero-3-phospholipid + H(+) [RHEA:48228]
